Organism: Anthoceros agrestis
Source: MapMan bin assignment (PLAZA 5.0)

Genes assigned to this bin (1):
- AagrBONN_evm.TU.Sc2ySwM_228.4114

MapMan bin: Vesicle trafficking > post-Golgi trafficking > vesicle tethering > TRAPP-II complex-specific components > plant-specific component TRIPP
Identifier: 22.3.4.6.5
Parent bin: Vesicle trafficking > post-Golgi trafficking > vesicle tethering > TRAPP-II complex-specific components
